Peptidoglycan biosynthesis in Acetitomaculum ruminis DSM 5522

Class: Cell wall biogenesis. Proteins placed by automatic annotation (unreviewed entries).

Member: D-alanine--D-alanine ligase (EC 6.3.2.4). Genes: ddl (SAMN05216249_10979, A0A1I0YCI8), ddl (SAMN05216249_11741, A0A1I0ZT96)
  2 D-alanine + ATP = D-alanyl-D-alanine + ADP + phosphate + H(+) [RHEA:11224]
Member: UDP-N-acetylmuramate dehydrogenase (EC 1.3.1.98). Genes: murB (SAMN05216249_10655, A0A1I0XAD9)
  UDP-N-acetyl-alpha-D-muramate + NADP(+) = UDP-N-acetyl-3-O-(1-carboxyvinyl)-alpha-D-glucosamine + NADPH + H(+) [RHEA:12248]
Member: glutamate racemase (EC 5.1.1.3). Genes: murI (SAMN05216249_10699, A0A1I0XDU3)
  L-glutamate = D-glutamate [RHEA:12813]
Member: UDP-N-acetylmuramoyl-L-alanine--D-glutamate ligase (EC 6.3.2.9). Genes: murD (SAMN05216249_102213, A0A1I0VUS2)
  UDP-N-acetyl-alpha-D-muramoyl-L-alanine + D-glutamate + ATP = UDP-N-acetyl-alpha-D-muramoyl-L-alanyl-D-glutamate + ADP + phosphate + H(+) [RHEA:16429]
Member: UDP-N-acetylglucosamine 1-carboxyvinyltransferase (EC 2.5.1.7). Genes: murA (SAMN05216249_109102, A0A1I0YCB5)
  phosphoenolpyruvate + UDP-N-acetyl-alpha-D-glucosamine = UDP-N-acetyl-3-O-(1-carboxyvinyl)-alpha-D-glucosamine + phosphate [RHEA:18681]
Member: UDP-N-acetylmuramate--L-alanine ligase (EC 6.3.2.8). Genes: murC (SAMN05216249_10583, A0A1I0WYH8)
  UDP-N-acetyl-alpha-D-muramate + L-alanine + ATP = UDP-N-acetyl-alpha-D-muramoyl-L-alanine + ADP + phosphate + H(+) [RHEA:23372]
Member: UDP-N-acetylmuramoyl-L-alanyl-D-glutamate--2,6-diaminopimelate ligase (EC 6.3.2.13). Genes: murE (SAMN05216249_107144, A0A1I0XTF7)
  UDP-N-acetyl-alpha-D-muramoyl-L-alanyl-D-glutamate + meso-2,6-diaminopimelate + ATP = UDP-N-acetyl-alpha-D-muramoyl-L-alanyl-gamma-D-glutamyl-meso-2,6-diaminopimelate + ADP + phosphate + H(+) [RHEA:23676]
Member: peptidoglycan glycosyltransferase (EC 2.4.99.28). Genes: SAMN05216249_10578 (A0A1I0WY46), SAMN05216249_10664 (A0A1I0XCN4)
  [GlcNAc-(1->4)-Mur2Ac(oyl-L-Ala-gamma-D-Glu-L-Lys-D-Ala-D-Ala)](n)-di-trans,octa-cis-undecaprenyl diphosphate + beta-D-GlcNAc-(1->4)-Mur2Ac(oyl-L-Ala-gamma-D-Glu-L-Lys-D-Ala-D-Ala)-di-trans,octa-cis-undecaprenyl diphosphate = [GlcNAc-(1->4)-Mur2Ac(oyl-L-Ala-gamma-D-Glu-L-Lys-D-Ala-D-Ala)](n+1)-di-trans,octa-cis-undecaprenyl diphosphate + di-trans,octa-cis-undecaprenyl diphosphate + H(+) [RHEA:23708]
Member: UDP-N-acetylmuramoyl-tripeptide--D-alanyl-D-alanine ligase (EC 6.3.2.10). Genes: murF (SAMN05216249_10980, A0A1I0YB95)
  D-alanyl-D-alanine + UDP-N-acetyl-alpha-D-muramoyl-L-alanyl-gamma-D-glutamyl-meso-2,6-diaminopimelate + ATP = UDP-N-acetyl-alpha-D-muramoyl-L-alanyl-gamma-D-glutamyl-meso-2,6-diaminopimeloyl-D-alanyl-D-alanine + ADP + phosphate + H(+) [RHEA:28374]
Member: phospho-N-acetylmuramoyl-pentapeptide-transferase (EC 2.7.8.13). Genes: mraY (SAMN05216249_102214, A0A1I0VWA1)
  UDP-N-acetyl-alpha-D-muramoyl-L-alanyl-gamma-D-glutamyl-meso-2,6-diaminopimeloyl-D-alanyl-D-alanine + di-trans,octa-cis-undecaprenyl phosphate = di-trans,octa-cis-undecaprenyl diphospho-N-acetyl-alpha-D-muramoyl-L-alanyl-D-glutamyl-meso-2,6-diaminopimeloyl-D-alanyl-D-alanine + UMP [RHEA:28386]
Member: undecaprenyldiphospho-muramoylpentapeptide beta-N-acetylglucosaminyltransferase (EC 2.4.1.227). Genes: murG (SAMN05216249_10694, A0A1I0XEB6)
  di-trans,octa-cis-undecaprenyl diphospho-N-acetyl-alpha-D-muramoyl-L-alanyl-D-glutamyl-meso-2,6-diaminopimeloyl-D-alanyl-D-alanine + UDP-N-acetyl-alpha-D-glucosamine = di-trans,octa-cis-undecaprenyl diphospho-[N-acetyl-alpha-D-glucosaminyl-(1->4)]-N-acetyl-alpha-D-muramoyl-L-alanyl-D-glutamyl-meso-2,6-diaminopimeloyl-D-alanyl-D-alanine + UDP + H(+) [RHEA:31227]
Other members. Genes: SAMN05216249_104127 (A0A1I0WLR7), SAMN05216249_11063 (A0A1I0YMF4)
